Nucleotide excision repair - Keratinibaculum paraultunense
KEGG pathway kpar03420
Organism: Keratinibaculum paraultunense (Prokaryotes > Bacteria > other Bacillota > Keratinibaculum)
Projected from a reference pathway through KEGG orthologs, so not all of it need apply to this organism.
Class: Genetic Information Processing > Replication and repair

## Genes
mfd (JL105_09930): transcription-repair coupling factor [K03723; EC 5.6.2.4]
uvrA (JL105_01570): excinuclease ABC subunit UvrA [K03701]
uvrB (JL105_01565): excinuclease ABC subunit UvrB [K03702]
uvrC (JL105_07925): excinuclease ABC subunit UvrC [K03703]
pcrA (JL105_02310): DNA helicase PcrA [K03657; EC 5.6.2.4]
JL105_02480: ATP-dependent helicase [K03657; EC 5.6.2.4]
polA (JL105_03620): DNA polymerase I [K02335; EC 2.7.7.7]
ligA (JL105_02315): NAD-dependent DNA ligase LigA [K01972; EC 6.5.1.2]
